One subsystem of EMBL GEMs Oceanobacter kriegii DSM 6294, a genome-scale metabolic model of Oceanobacter kriegii DSM 6294: 18 reactions and 13 genes.
The model file names no subsystems; reactions are grouped by the subsystem or pathway that their identifiers have in BiGG, VMH, KEGG or MetaCyc, so a group may be only a fragment of its pathway.

1. 3-hydroxyisobutyryl-CoA hydrolase, EC 3.1.2.4
   H2O + (S)-3-Hydroxyisobutyryl-CoA => CoA + H+ + 3-Hydroxy-2-methylpropanoate  (cytosol)
   Genes: WP_028294735.1

2. 3-hydroxyisobutyrate dehydrogenase, EC 1.1.1.35
   NAD+ + 3-Hydroxy-2-methylpropanoate => H+ + NADH + (S)-Methylmalonate semialdehyde  (cytosol)

3. Acetolactate synthase, EC 2.2.1.6
   H+ + 2 Pyruvate => (S)-2-Acetolactate + CO2  (cytosol)
   Genes: WP_028293427.1 and WP_028293428.1

4. Ketol-acid reductoisomerase (2,3-dihydroxy-3-methylbutanoate), EC 1.1.1.86
   (R)-2,3-Dihydroxy-3-methylbutanoate + NADP+ <=> (S)-2-Acetolactate + H+ + NADPH  (cytosol)
   Genes: WP_028293988.1

5. Acyl CoA dehydrogenase  isobutyryl CoA, EC 1.3.99.2
   O2 + 2 Isobutyryl-CoA => 2 H2O + 2 2-Methylprop-2-enoyl-CoA  (cytosol)

6. Dihydroxy-acid dehydratase (2,3-dihydroxy-3-methylbutanoate), EC 4.2.1.9
   (R)-2,3-Dihydroxy-3-methylbutanoate => 3-Methyl-2-oxobutanoate + H2O  (cytosol)
   Genes: WP_028293724.1

7. 2-isopropylmalate synthase, EC 2.3.3.13
   3-Methyl-2-oxobutanoate + Acetyl-CoA + H2O => 3-Carboxy-3-hydroxy-4-methylpentanoate + CoA + H+  (cytosol)
   Genes: WP_028293793.1 or WP_028294564.1

8. 2-isopropylmalate hydratase, EC 4.2.1.33
   2-Isopropylmaleate + H2O <=> 3-Carboxy-3-hydroxy-4-methylpentanoate  (cytosol)
   Genes: WP_028292541.1 and WP_028292542.1

9. Valine transaminase, EC 2.6.1.6
   2-Oxoglutarate + L-Valine <=> 3-Methyl-2-oxobutanoate + L-Glutamate  (cytosol)
   Genes: WP_028295205.1

10. Isoleucine transaminase, EC 2.6.1.42
   2-Oxoglutarate + L-Isoleucine <=> (S)-3-Methyl-2-oxopentanoate + L-Glutamate  (cytosol)
   Genes: WP_028295205.1

11. Leucine transaminase, EC 2.6.1.67
   2-Oxoglutarate + L-Leucine <=> 4-Methyl-2-oxopentanoate + L-Glutamate  (cytosol)
   Genes: WP_028295205.1

12. 3-isopropylmalate dehydrogenase, EC 1.1.1.85
   3-Carboxy-2-hydroxy-4-methylpentanoate + NAD+ => 3-Carboxy-4-methyl-2-oxopentanoate + H+ + NADH  (cytosol)
   Genes: WP_028292540.1

13. 2-Oxo-4-methyl-3-carboxypentanoate decarboxylation, EC 1.1.1.85
   3-Carboxy-4-methyl-2-oxopentanoate + H+ => 4-Methyl-2-oxopentanoate + CO2  (cytosol)
   Genes: none (spontaneous)

14. 3-isopropylmalate dehydratase, EC 4.2.1.33
   3-Carboxy-2-hydroxy-4-methylpentanoate <=> 2-Isopropylmaleate + H2O  (cytosol)
   Genes: WP_028292541.1 and WP_028292542.1

15. L-threonine deaminase, EC 4.3.1.19
   L-Threonine => 2-Oxobutanoate + Ammonium  (cytosol)
   Genes: WP_028291985.1 or WP_051218987.1

16. 2-aceto-2-hydroxybutanoate synthase, EC 2.2.1.6
   2-Oxobutanoate + H+ + Pyruvate => (S)-2-Aceto-2-hydroxybutanoate + CO2  (cytosol)
   Genes: WP_028293427.1 and WP_028293428.1

17. Ketol-acid reductoisomerase (2-Acetolactate), EC 1.1.1.86
   (S)-2-Aceto-2-hydroxybutanoate + H+ + NADPH <=> (R)-2,3-Dihydroxy-3-methylpentanoate + NADP+  (cytosol)
   Genes: WP_028293988.1

18. Dihydroxy-acid dehydratase (2,3-dihydroxy-3-methylpentanoate), EC 4.2.1.9
   (R)-2,3-Dihydroxy-3-methylpentanoate => (S)-3-Methyl-2-oxopentanoate + H2O  (cytosol)
   Genes: WP_028293724.1

Subsystem: Valine, leucine, and isoleucine metabolism